(R)-pantothenate biosynthesis in Marispirochaeta aestuarii

Class: Cofactor biosynthesis. Proteins placed by automatic annotation (unreviewed entries).

Sub-pathway: (R)-pantoate from 3-methyl-2-oxobutanoate
Step 2 of 2: 2-dehydropantoate 2-reductase (EC 1.1.1.169). Genes: B4O97_14285 (A0A1Y1RVJ2)
  (R)-pantoate + NADP(+) = 2-dehydropantoate + NADPH + H(+) [RHEA:16233]
